Organism: Nonomuraea diastatica. Proteins placed by automatic annotation (unreviewed entries).

Other members. Genes: E1294_26810 (A0A4R4WF47)

Pathway: glycosylphosphatidylinositol-anchor biosynthesis (glycolipid biosynthesis) in Nonomuraea diastatica.
